Phospholipid metabolism in Zymomonas mobilis subsp. mobilis ATCC 10988

Class: Lipid metabolism. Proteins placed by automatic annotation (unreviewed entries).

Member: acyl phosphate:glycerol-3-phosphate acyltransferase (EC 2.3.1.275). Genes: plsY (Zmob_0135, A0A0H3FW00)
  an acyl phosphate + sn-glycerol 3-phosphate = a 1-acyl-sn-glycero-3-phosphate + phosphate [RHEA:34075]
Member: phosphate acyltransferase (EC 2.3.1.274). Genes: plsX (Zmob_1270, A0A0H3G7H1)
  a fatty acyl-[ACP] + phosphate = an acyl phosphate + holo-[ACP] [RHEA:42292]
